Teichoic acid biosynthesis - Hymenobacter aerilatus
KEGG pathway haei00552
Organism: Hymenobacter aerilatus (Prokaryotes > Bacteria > Bacteroidota > Hymenobacter)
Genes are placed on KEGG's reference pathway by orthology. The organism may not use every step.
Class: Metabolism > Glycan biosynthesis and metabolism

Teichoic acids (TAs) are a class of cell surface glycopolymers found in the cell wall of Gram-positive bacteria. They are anionic polymers consisting of glycerol phosphate (GroP) or ribitol phosphate (RboP) repeat units linked by phosphodiester bonds. There are two types of teichoic acids: wall teichoic acid (WTA), which is attached to peptidoglycan by a disaccharide linkage unit, and lipoteichoic acid (LTA), which is attached to the plasma membrane by the Glc-DAG anchor. The repat units of both WTA and LTA may further be modified by glycosyl residues and/or D-alanine esters, generating structural variations.

## Reactions
  di-trans,poly-cis-Undecaprenyl diphosphate => di-trans,poly-cis-Undecaprenyl phosphate. di-trans,poly-cis-Undecaprenyl diphosphate + H2O <=> di-trans,poly-cis-Undecaprenyl phosphate + Orthophosphate (R05627, EC 3.6.1.27). Catalysed by undecaprenyl-diphosphatase: MUN82_01345; undecaprenyl-diphosphatase: MUN82_07015.
  UDP-N-acetyl-D-glucosamine + di-trans,poly-cis-Undecaprenyl phosphate => N-Acetyl-alpha-D-glucosaminyl-diphospho-ditrans,octacis-undecaprenol. UDP-N-acetyl-D-glucosamine + di-trans,poly-cis-Undecaprenyl phosphate <=> N-Acetyl-alpha-D-glucosaminyl-diphospho-ditrans,octacis-undecaprenol + UMP (R12859, EC 2.7.8.33). Catalysed by UDP-GlcNAc:undecaprenyl-phosphate/decaprenyl-phosphate GlcNAc-1-phosphate transferase: MUN82_16040.
  N-Acetyl-alpha-D-glucosaminyl-diphospho-ditrans,octacis-undecaprenol + UDP-N-acetyl-D-mannosamine => N-Acetyl-beta-D-mannosaminyl-(1->4)-N-acetyl-alpha-D-glucosaminyl-diphospho-ditrans,octacis-undecaprenol. UDP-N-acetyl-D-mannosamine + N-Acetyl-alpha-D-glucosaminyl-diphospho-ditrans,octacis-undecaprenol <=> N-Acetyl-beta-D-mannosaminyl-(1->4)-N-acetyl-alpha-D-glucosaminyl-diphospho-ditrans,octacis-undecaprenol + UDP (R06129, EC 2.4.1.187). Catalysed by N-acetylglucosaminyldiphosphoundecaprenol N-acetyl-beta-D-mannosaminyltransferase: MUN82_11940.
